# Taurine and hypotaurine metabolism - Pseudomonas chlororaphis PA23
KEGG pathway pch00430
Organism: Pseudomonas chlororaphis PA23 (Prokaryotes > Bacteria > other Gammaproteobacteria > Pseudomonas)
Derived from the reference map by orthology, which does not show that the pathway is active here.
Class: Metabolism > Metabolism of other amino acids

Reactions:
  Acetyl-CoA <=> Acetyl phosphate. Acetyl-CoA + Orthophosphate <=> CoA + Acetyl phosphate (R00230, EC 2.3.1.8). Catalysed by phosphate acetyltransferase: EY04_04090.
  L-Glutamate => 2-Oxoglutarate. L-Glutamate + NAD+ + H2O <=> 2-Oxoglutarate + Ammonia + NADH + H+ (R00243, EC 1.4.1.2). Catalysed by glutamate dehydrogenase: EY04_13245.
  Taurine => 5-L-Glutamyl-taurine. (5-L-Glutamyl)-peptide + Taurine <=> Peptide + 5-L-Glutamyl-taurine (R01687, EC 2.3.2.2). Catalysed by gamma-glutamyltranspeptidase / glutathione hydrolase: EY04_03220, EY04_14550, EY04_26310.
  Taurine => Aminoacetaldehyde + Sulfite. Taurine + 2-Oxoglutarate + Oxygen <=> Sulfite + Aminoacetaldehyde + Succinate + CO2 (R05320, EC 1.14.11.17). Catalysed by taurine dioxygenase: EY04_00780.
